# Photosynthesis > photophosphorylation > chlororespiration

Organism: Coffea canephora
Source: MapMan bin assignment (PLAZA 5.0)

Photosynthesis > photophosphorylation > chlororespiration > NADH dehydrogenase-like (NDH) complex (31):
- Cc00_g03040
- Cc00_g20670
- Cc00_g24160
- Cc01_g00200
- Cc01_g08950
- Cc01_g10720
- Cc01_g15720
- Cc01_g20400
- Cc02_g08380
- Cc04_g02750
- Cc04_g05100
- Cc04_g16320
- Cc05_g03630
- Cc05_g13170
- Cc05_g13240
- Cc06_g07520
- Cc06_g22880
- Cc06_g22890
- Cc07_g04240
- Cc07_g09880
- Cc07_g15630
- Cc07_g18480
- Cc08_g01260
- Cc08_g16100
- Cc09_g06020
- Cc09_g06040
- Cc10_g13680
- Cc11_g08270
- Cc11_g11280
- Cc11_g12760
- Cc11_g17290

Photosynthesis > photophosphorylation > chlororespiration > non-heme diiron quinol oxidase (PTOX) (1):
Cc09_g01070

Identifier: 1.1.8
Parent bin: Photosynthesis > photophosphorylation
Child terms with annotated genes: Photosynthesis > photophosphorylation > chlororespiration > NADH dehydrogenase-like (NDH) complex (31); Photosynthesis > photophosphorylation > chlororespiration > non-heme diiron quinol oxidase (PTOX) (1)
